Araha.2490s0006 targets
Arabidopsis halleri, PlantRegMap

Method: promoter motif matches that lie in conserved elements or pass the FunTFBS conservation filter

Targets with a functional binding site (FunTFBS) (24):
Araha.13048s0010, Araha.16849s0004, Araha.1272s0006, Araha.31158s0004, Araha.25299s0012, Araha.9878s0006, Araha.23435s0002, Araha.2459s0008, Araha.10508s0001, Araha.4507s0012, Araha.10007s0011, Araha.1610s0003, Araha.19157s0011, Araha.1420s0015, Araha.17172s0001, Araha.30043s0001, Araha.5843s0002, Araha.9655s0003, Araha.14319s0011, Araha.12215s0007, Araha.11532s0001, Araha.7647s0005, Araha.7640s0010, Araha.2206s0001

Targets with a motif in a conserved element (91):
Araha.0173s0001, Araha.0183s0004, Araha.0222s0002, Araha.0351s0002, Araha.0408s0003, Araha.0408s0009, Araha.0439s0006, Araha.0443s0012, Araha.0525s0009, Araha.0632s0015, Araha.0650s0017, Araha.0665s0002, Araha.0665s0003, Araha.0887s0006, Araha.10017s0007, Araha.10203s0007, Araha.10304s0003, Araha.10593s0002, Araha.10789s0013, Araha.1089s0006, Araha.10976s0014, Araha.11074s0004, Araha.11126s0016, Araha.11285s0001, Araha.11359s0003,
Araha.12072s0004, Araha.12210s0017, Araha.12285s0011, Araha.12420s0001, Araha.12575s0005, Araha.12970s0003, Araha.13516s0009, Araha.1353s0003, Araha.1353s0004, Araha.13696s0007, Araha.14174s0002, Araha.17083s0009, Araha.17789s0001, Araha.18004s0009, Araha.1835s0012, Araha.1929s0005, Araha.19449s0003, Araha.20392s0008, Araha.20436s0006, Araha.20874s0001, Araha.2124s0002, Araha.2152s0004, Araha.2152s0035, Araha.2214s0003, Araha.2258s0007,
Araha.26713s0001, Araha.26713s0002, Araha.2722s0016, Araha.2779s0008, Araha.2923s0001, Araha.29284s0005, Araha.3034s0016, Araha.3034s0030, Araha.3134s0005, Araha.31929s0002, Araha.3248s0006, Araha.3425s0001, Araha.34476s0001, Araha.37983s0004, Araha.38372s0007, Araha.3845s0008, Araha.3974s0001, Araha.3975s0004, Araha.4056s0014, Araha.4092s0014, Araha.4092s0015, Araha.41052s0003, Araha.4260s0003, Araha.4260s0004, Araha.4507s0002,
Araha.4507s0003, Araha.4647s0005, Araha.4647s0006, Araha.48675s0010, Araha.5006s0005, Araha.5354s0007, Araha.5485s0007, Araha.57632s0001, Araha.6310s0005, Araha.7024s0005, Araha.7406s0022, Araha.7517s0014, Araha.7635s0002, Araha.7683s0002, Araha.8306s0012, Araha.9617s0006
